Propanoate metabolism - Brevibacillus choshinensis
KEGG pathway bchs00640
Organism: Brevibacillus choshinensis (Prokaryotes > Bacteria > Bacilli > Brevibacillus)
The steps and any description are KEGG's general ones. This genome's genes are matched to them by orthology.
Class: Metabolism > Carbohydrate metabolism

Propanoyl-CoA metabolism, propanoyl-CoA => succinyl-CoA (module M00741, partly present):
1) Propanoyl-CoA => (S)-Methylmalonyl-CoA. ATP + Propanoyl-CoA + HCO3- <=> ADP + Orthophosphate + (S)-Methylmalonyl-CoA (R01859, EC 6.4.1.3). Catalysed by propionyl-CoA carboxylase beta subunit: JNE38_14085.
2) (S)-Methylmalonyl-CoA <=> (R)-Methylmalonyl-CoA. (R)-Methylmalonyl-CoA <=> (S)-Methylmalonyl-CoA (R02765, EC 5.1.99.1). Catalysed by methylmalonyl-CoA/ethylmalonyl-CoA epimerase: mce (JNE38_12280).
3) (R)-Methylmalonyl-CoA <=> Succinyl-CoA (R00833, EC 5.4.99.2). Catalysed by methylmalonyl-CoA mutase: JNE38_14070, scpA (JNE38_14075).

Further reactions:
  Propanoyl-CoA <=> Propenoyl-CoA. Electron-transferring flavoprotein + Propanoyl-CoA <=> Reduced electron-transferring flavoprotein + Propenoyl-CoA (R04432, EC 1.3.8.1). Catalysed by butyryl-CoA dehydrogenase: JNE38_28990.
  Propenoyl-CoA <=> 3-Hydroxypropionyl-CoA. 3-Hydroxypropionyl-CoA <=> Propenoyl-CoA + H2O (R03045, EC 4.2.1.17). Catalysed by enoyl-CoA hydratase: JNE38_27100.
  3-Oxopropanoate => Acetyl-CoA. 3-Oxopropanoate + CoA + NAD+ <=> Acetyl-CoA + CO2 + NADH + H+ (R00705, EC 1.2.1.18, 1.2.1.27). Catalysed by malonate-semialdehyde dehydrogenase (acetylating) / methylmalonate-semialdehyde dehydrogenase: JNE38_16975.
  3-Oxopropanoate => Acetyl-CoA. 3-Oxopropanoate + CoA + NADP+ <=> Acetyl-CoA + CO2 + NADPH + H+ (R00706, EC 1.2.1.18). Catalysed by malonate-semialdehyde dehydrogenase (acetylating) / methylmalonate-semialdehyde dehydrogenase: JNE38_16975.
  Propanoyl-CoA <=> Propionyladenylate. Propionyladenylate + CoA <=> AMP + Propanoyl-CoA (R00926, EC 6.2.1.1). Catalysed by acetyl-CoA synthetase: acsA (JNE38_11150), JNE38_13365, JNE38_25975.
  Propionyladenylate <=> Propanoate. ATP + Propanoate <=> Diphosphate + Propionyladenylate (R01354, EC 6.2.1.1). Catalysed by acetyl-CoA synthetase: acsA, JNE38_13365, JNE38_25975.
  Propanoate <=> Propanoyl-CoA. ATP + Propanoate + CoA <=> ADP + Orthophosphate + Propanoyl-CoA (R00920, EC 6.2.1.13). Catalysed by acetate---CoA ligase (ADP-forming): JNE38_06350.
  Propanoyl phosphate <=> Propanoyl-CoA. Propanoyl-CoA + Orthophosphate <=> Propanoyl phosphate + CoA (R00921, EC 2.3.1.8). Catalysed by putative phosphotransacetylase: pduL (JNE38_29455), JNE38_24230.
  Thiamin diphosphate + 2-Oxobutanoate => 2-(alpha-Hydroxypropyl)thiamine diphosphate. 2-Oxobutanoate + Thiamin diphosphate <=> 2-(alpha-Hydroxypropyl)thiamine diphosphate + CO2 (R10996, EC 1.2.4.4). Catalysed by 2-oxoisovalerate dehydrogenase E1 component subunit alpha: JNE38_12260, pdhA (JNE38_14445); 2-oxoisovalerate dehydrogenase E1 component subunit beta: JNE38_12265, JNE38_14450.
  2-(alpha-Hydroxypropyl)thiamine diphosphate + Enzyme N6-(lipoyl)lysine <=> Enzyme N6-(S-propyldihydrolipoyl)lysine + Thiamin diphosphate (R10997, EC 1.2.4.4). Catalysed by 2-oxoisovalerate dehydrogenase E1 component subunit alpha: JNE38_12260, pdhA; 2-oxoisovalerate dehydrogenase E1 component subunit beta: JNE38_12265, JNE38_14450.
  Enzyme N6-(S-propyldihydrolipoyl)lysine => Enzyme N6-(dihydrolipoyl)lysine + Propanoyl-CoA. Propanoyl-CoA + Enzyme N6-(dihydrolipoyl)lysine <=> CoA + Enzyme N6-(S-propyldihydrolipoyl)lysine (R10998, EC 2.3.1.168). Catalysed by 2-oxoisovalerate dehydrogenase E2 component (dihydrolipoyl transacylase): JNE38_12270, JNE38_14455.
  Enzyme N6-(dihydrolipoyl)lysine => Enzyme N6-(lipoyl)lysine. Enzyme N6-(dihydrolipoyl)lysine + NAD+ <=> Enzyme N6-(lipoyl)lysine + NADH + H+ (R07618, EC 1.8.1.4). Catalysed by dihydrolipoyl dehydrogenase: lpdA (JNE38_12255), lpdA (JNE38_14460), lpdA (JNE38_14605), lpdA (JNE38_17245).
  Propenoyl-CoA => Propanoyl-CoA. Propanoyl-CoA + NADP+ <=> Propenoyl-CoA + NADPH + H+ (R00919, EC 1.3.1.-). Catalysed by acrylyl-CoA reductase (NADPH): JNE38_24205.
  beta-Alanine <=> 3-Oxopropanoate. beta-Alanine + 2-Oxoglutarate <=> 3-Oxopropanoate + L-Glutamate (R00908, EC 2.6.1.19). Catalysed by 4-aminobutyrate aminotransferase: JNE38_16345; 4-aminobutyrate aminotransferase / (S)-3-amino-2-methylpropionate transaminase / 5-aminovalerate transaminase: gabT (JNE38_11055), gabT (JNE38_23655).
  Acetyl-CoA => Malonyl-CoA. ATP + Acetyl-CoA + HCO3- <=> ADP + Orthophosphate + Malonyl-CoA (R00742, EC 6.4.1.2). Catalysed by acetyl-CoA carboxylase, biotin carboxylase subunit: accC (JNE38_12090), accC (JNE38_14095), JNE38_19585, JNE38_20490; acetyl-CoA carboxylase carboxyl transferase subunit alpha: accA (JNE38_07355); acetyl-CoA carboxylase carboxyl transferase subunit beta: JNE38_07350; acetyl-CoA carboxylase biotin carboxyl carrier protein: JNE38_27625, accB (JNE38_12085), accB (JNE38_14065), JNE38_14090, JNE38_19580, JNE38_20495.
  Malonyl-CoA <=> Acetyl-CoA. Malonyl-CoA + Pyruvate <=> Acetyl-CoA + Oxaloacetate (R00353, EC 2.1.3.1). Catalysed by methylmalonyl-CoA carboxyltransferase 1.3S subunit: JNE38_23625.
  (S)-Methylmalonate semialdehyde => Propanoyl-CoA. (S)-Methylmalonate semialdehyde + CoA + NAD+ <=> Propanoyl-CoA + CO2 + NADH + H+ (R00935, EC 1.2.1.27). Catalysed by malonate-semialdehyde dehydrogenase (acetylating) / methylmalonate-semialdehyde dehydrogenase: JNE38_16975.
  Succinate <=> Succinyl-CoA. ATP + Succinate + CoA <=> ADP + Orthophosphate + Succinyl-CoA (R00405, EC 6.2.1.5). Catalysed by succinyl-CoA synthetase alpha subunit: sucD (JNE38_17990); succinyl-CoA synthetase beta subunit: sucC (JNE38_17995).
  Glycerone phosphate => Methylglyoxal. Glycerone phosphate <=> Methylglyoxal + Orthophosphate (R01016, EC 4.2.3.3). Catalysed by methylglyoxal synthase: JNE38_12920.
  Hydroxyacetone => Propane-1,2-diol. Propane-1,2-diol + NAD+ <=> Hydroxyacetone + NADH + H+ (R10717, EC 1.1.1.6). Catalysed by glycerol dehydrogenase: JNE38_04535.
  (S)-Lactaldehyde <=> Methylglyoxal. (S)-Lactaldehyde + NADP+ <=> Methylglyoxal + NADPH + H+ (R02260, EC 1.1.1.283). Catalysed by methylglyoxal/glyoxal reductase: JNE38_08180, JNE38_21935.
  (S)-Lactaldehyde <=> Methylglyoxal. (S)-Lactaldehyde + NAD+ <=> Methylglyoxal + NADH + H+ (R10715, EC 1.1.1.6). Catalysed by glycerol dehydrogenase: JNE38_04535.
  Propane-1,2-diol => Propanal. Propane-1,2-diol <=> Propanal + H2O (R02376, EC 4.2.1.28). Catalysed by propanediol dehydratase large subunit: JNE38_08855; propanediol dehydratase medium subunit: JNE38_08860; propanediol dehydratase small subunit: JNE38_08865.

Compounds on the reference map, across all species:
Acetyl-CoA; Succinate; Thiamin diphosphate; Malonyl-CoA; Succinyl-CoA; beta-Alanine; Propanoyl-CoA; 2-Oxobutanoate; Glycerone phosphate; Propanoate; (S)-Lactate; 3-Oxopropanoate; (S)-Lactaldehyde; Propanal; Acrylic acid; Methylglyoxal; Propane-1,2-diol; (S)-Methylmalonyl-CoA; Propynoate; Lactoyl-CoA; Propenoyl-CoA; 3-Hydroxypropanoate; (R)-Methylmalonyl-CoA; Methylmalonate; 2-Methylcitrate; beta-Alanyl-CoA; Propanoyl phosphate; (Z)-But-2-ene-1,2,3-tricarboxylate; (2S,3R)-3-Hydroxybutane-1,2,3-tricarboxylate; Hydroxyacetone; 3-Hydroxypropionyl-CoA; Propane-1-ol; Propionyladenylate; 2-Hydroxybutanoic acid; 3-Oxopropionyl-CoA; (S)-Methylmalonate semialdehyde; Enzyme N6-(lipoyl)lysine; Enzyme N6-(dihydrolipoyl)lysine; 2-(alpha-Hydroxypropyl)thiamine diphosphate; Enzyme N6-(S-propyldihydrolipoyl)lysine; 2-Methyl-trans-aconitate

Related pathways:
  Glycolysis / Gluconeogenesis; Citrate cycle (TCA cycle); Glycine, serine and threonine metabolism; Cysteine and methionine metabolism; Valine, leucine and isoleucine degradation; beta-Alanine metabolism; Pyruvate metabolism; C5-Branched dibasic acid metabolism; Pantothenate and CoA biosynthesis
